FMN biosynthesis in Horornis vulcanius

Class: Cofactor biosynthesis. Proteins placed by automatic annotation (unreviewed entries).

Sub-pathway: FMN from riboflavin (ATP route)
Step 1 of 1: riboflavin kinase (EC 2.7.1.26). Genes: Rfk (HORVUL_R00330, A0A7L3M8P4)
  riboflavin + ATP = FMN + ADP + H(+) [RHEA:14357]
